One subsystem of AGORA2 Cutibacterium acnes PA 15 2 L1, a genome-scale metabolic model of Cutibacterium acnes PA 15 2 L1, version 2.01: 11 reactions and 1 gene.

1. Glucosyltransferase IV, reversible, EC 2.4.1.-
   phosphate + Sucrose ⇌ D-Fructose + D-Glucose 1-phosphate  (cytosol)
   Genes: Cutibacterium_acnes_PA_15_2_L1__.RAST.CDS.967

2. 3-Deoxy-D-manno-octulosonate synthase, EC 4.1.2.23
   D-Arabinose + Pyruvate → 3-Deoxy-D-manno-2-octulosonate  (cytosol)

3. 3-deoxy-manno-octulosonate cytidylyltransferase, EC 2.7.7.38
   CTP + 3-Deoxy-D-manno-2-octulosonate → CMP-3-deoxy-D-manno-octulosonate + Diphosphate  (cytosol)

4. 3-deoxy-D-manno-octulosonic acid transferase, EC 2.4.99.13
   CMP-3-deoxy-D-manno-octulosonate + KDO-lipid IV(A) ⇌ CMP + H+ + KDO(2)-lipid IV(A)  (cytosol)

5. Endotoxin Synthesis (lauroyl transferase), EC 2.3.1.-
   Dodecanoyl-ACP (n-C12:0ACP) + KDO(2)-lipid IV(A) → acyl carrier protein + KDO(2)-lipid IV(A) with laurate  (cytosol)

6. 3-deoxy-D-manno-octulosonic acid transferase, EC 2.4.99.12
   CMP-3-deoxy-D-manno-octulosonate + 2,3,23-Tetrakis(beta-hydroxymyristoyl)-D-glucosaminyl-1,6-beta-D-glucosamine 1,4-bisphosphate → CMP + H+ + KDO-lipid IV(A)  (cytosol)

7. UDP-3-O-acetylglucosamine deacetylase, EC 3.5.1.108
   H2O + UDP-3-O-(3-hydroxytetradecanoyl)-N-acetylglucosamine → Acetate + UDP-3-O-(3-hydroxytetradecanoyl)-D-glucosamine  (cytosol)

8. UDP-3-O-(3-hydroxymyristoyl)glucosamine acyltransferase, EC 2.3.1.191
   (R)-3-Hydroxytetradecanoyl-[acyl-carrier protein] + UDP-3-O-(3-hydroxytetradecanoyl)-D-glucosamine → acyl carrier protein + H+ + UDP-2,3-bis(3-hydroxytetradecanoyl)glucosamine  (cytosol)

9. Lipid A disaccaride synthase, EC 2.4.1.182
   2,3-Bis(3-hydroxytetradecanoyl)-beta-D-glucosaminyl 1-phosphate + UDP-2,3-bis(3-hydroxytetradecanoyl)glucosamine → H+ + Lipid A Disaccharide + UDP  (cytosol)

10. Tetraacyldisaccharide 4kinase, EC 2.7.1.130
   ATP + Lipid A Disaccharide → ADP + H+ + 2,3,23-Tetrakis(beta-hydroxymyristoyl)-D-glucosaminyl-1,6-beta-D-glucosamine 1,4-bisphosphate  (cytosol)

11. UDP-sugar hydrolase, EC 3.6.1.45
   H2O + UDP-2,3-bis(3-hydroxytetradecanoyl)glucosamine → 2 H+ + 2,3-Bis(3-hydroxytetradecanoyl)-beta-D-glucosaminyl 1-phosphate + UMP  (cytosol)

Subsystem: Lipopolysaccharide biosynthesis